# DNA replication - Virgibacillus phasianinus
KEGG pathway vil03030
Organism: Virgibacillus phasianinus (Prokaryotes > Bacteria > Bacilli > Virgibacillus)
The steps and any description are KEGG's general ones. This genome's genes are matched to them by orthology.
Class: Genetic Information Processing > Replication and repair

## Genes
  CFK37_01375: hypothetical protein [K02342; EC 2.7.7.7]
  CFK37_12910: DNA polymerase III subunit alpha [K02337; EC 2.7.7.7]
  polC (CFK37_15675): PolC-type DNA polymerase III [K03763; EC 2.7.7.7]
  CFK37_06000: DNA polymerase III subunit gamma/tau [K02343; EC 2.7.7.7]
  CFK37_05950: DNA polymerase III subunit delta' [K02341; EC 2.7.7.7]
  CFK37_13745: DNA polymerase III subunit delta [K02340; EC 2.7.7.7]
  CFK37_06135: DNA polymerase III subunit beta [K02338; EC 2.7.7.7]
  dnaB (CFK37_19660): replicative DNA helicase [K02314; EC 5.6.2.3]
  CFK37_06295: replicative DNA helicase [K02314; EC 5.6.2.3]
  CFK37_13910: DNA primase [K02316; EC 2.7.7.101]
  CFK37_06240: single-stranded DNA-binding protein [K03111]
  CFK37_04540: hypothetical protein [K03469; EC 3.1.26.4]
  rnhA (CFK37_09800): ribonuclease HI [K03469; EC 3.1.26.4]
  CFK37_15760: ribonuclease HII [K03470; EC 3.1.26.4]
  CFK37_13120: ribonuclease HIII [K03471; EC 3.1.26.4]
  CFK37_12985: DNA polymerase I [K02335; EC 2.7.7.7]
  CFK37_02655: DNA ligase (NAD(+)) LigA [K01972; EC 6.5.1.2]
